Protein glycosylation in Pseudo-nitzschia multistriata

Class: Protein modification. Proteins placed by automatic annotation (unreviewed entries).

Member: alpha-1,3-mannosyl-glycoprotein 2-beta-N-acetylglucosaminyltransferase (EC 2.4.1.101). Genes: PSNMU_V1.4_AUG-EV-PASAV3_0039640 (A0A448Z4X8)
  N(4)-(alpha-D-Man-(1->3)-[alpha-D-Man-(1->3)-[alpha-D-Man-(1->6)]-alpha-D-Man-(1->6)]-beta-D-Man-(1->4)-beta-D-GlcNAc-(1->4)-beta-D-GlcNAc)-L-asparaginyl-[protein] (N-glucan mannose isomer 5A1,2) + UDP-N-acetyl-alpha-D-glucosamine = N(4)-{beta-D-GlcNAc-(1->2)-alpha-D-Man-(1->3)-[alpha-D-Man-(1->3)-[alpha-D-Man-(1->6)]-alpha-D-Man-(1->6)]-beta-D-Man-(1->4)-beta-D-GlcNAc-(1->4)-beta-D-GlcNAc}-L-asparaginyl-[protein] + UDP + H(+) [RHEA:11456]
Member: UDP-N-acetylglucosamine--dolichyl-phosphate N-acetylglucosaminephosphotransferase (EC 2.7.8.15). Genes: PSNMU_V1.4_AUG-EV-PASAV3_0124130 (A0A448ZTD2)
  a di-trans,poly-cis-dolichyl phosphate + UDP-N-acetyl-alpha-D-glucosamine = an N-acetyl-alpha-D-glucosaminyl-diphospho-di-trans,poly-cis-dolichol + UMP [RHEA:13289]
Member: dolichyl-phosphate beta-D-mannosyltransferase (EC 2.4.1.83). Genes: PSNMU_V1.4_AUG-EV-PASAV3_0082930 (A0A448ZH65)
  a di-trans,poly-cis-dolichyl phosphate + GDP-alpha-D-mannose = a di-trans,poly-cis-dolichyl beta-D-mannosyl phosphate + GDP [RHEA:21184]
Member: GDP-Man:Man2GlcNAc2-PP-dolichol alpha-1,6-mannosyltransferase (EC 2.4.1.257); GDP-Man:Man1GlcNAc2-PP-dolichol alpha-1,3-mannosyltransferase (EC 2.4.1.132). Genes: PSNMU_V1.4_AUG-EV-PASAV3_0119790 (A0A448ZSA4)
  an alpha-D-Man-(1->3)-beta-D-Man-(1->4)-beta-D-GlcNAc-(1->4)-alpha-D-GlcNAc-diphospho-di-trans,poly-cis-dolichol + GDP-alpha-D-mannose = an alpha-D-Man-(1->3)-[alpha-D-Man-(1->6)]-beta-D-Man-(1->4)-beta-D-GlcNAc-(1->4)-alpha-D-GlcNAc-diphospho-di-trans,poly-cis-dolichol + GDP + H(+) [RHEA:29519]
  a beta-D-Man-(1->4)-beta-D-GlcNAc-(1->4)-alpha-D-GlcNAc-diphospho-di-trans,poly-cis-dolichol + GDP-alpha-D-mannose = an alpha-D-Man-(1->3)-beta-D-Man-(1->4)-beta-D-GlcNAc-(1->4)-alpha-D-GlcNAc-diphospho-di-trans,poly-cis-dolichol + GDP + H(+) [RHEA:29515]
Other members. Genes: PSNMU_V1.4_AUG-EV-PASAV3_0021380 (A0A448Z048), PSNMU_V1.4_AUG-EV-PASAV3_0022540 (A0A448Z0J3), PSNMU_V1.4_AUG-EV-PASAV3_0035210 (A0A448Z427), PSNMU_V1.4_AUG-EV-PASAV3_0038570 (A0A448Z598), PSNMU_V1.4_AUG-EV-PASAV3_0104800 (A0A448ZN40), PSNMU_V1.4_AUG-EV-PASAV3_0108660 (A0A448ZP38), PSNMU_V1.4_AUG-EV-PASAV3_0108680 (A0A448ZP81), PSNMU_V1.4_AUG-EV-PASAV3_0110760 (A0A448ZPR7), PSNMU_V1.4_AUG-EV-PASAV3_0120780 (A0A448ZSB0)
